Organism: Citrus clementina
Source: PlantRegMap (part 1 of 3)
Method: promoter scan with the factor's binding motif, no further support

Genes with the motif in their promoter (3530):
Ciclev10000005m.g, Ciclev10000010m.g, Ciclev10000013m.g, Ciclev10000021m.g, Ciclev10000027m.g, Ciclev10000047m.g, Ciclev10000059m.g, Ciclev10000082m.g, Ciclev10000083m.g, Ciclev10000093m.g, Ciclev10000102m.g, Ciclev10000109m.g, Ciclev10000121m.g, Ciclev10000131m.g, Ciclev10000159m.g, Ciclev10000161m.g, Ciclev10000162m.g, Ciclev10000174m.g, Ciclev10000177m.g, Ciclev10000178m.g, Ciclev10000180m.g, Ciclev10000190m.g, Ciclev10000216m.g, Ciclev10000221m.g, Ciclev10000227m.g,
Ciclev10000228m.g, Ciclev10000238m.g, Ciclev10000255m.g, Ciclev10000276m.g, Ciclev10000298m.g, Ciclev10000311m.g, Ciclev10000312m.g, Ciclev10000322m.g, Ciclev10000323m.g, Ciclev10000324m.g, Ciclev10000325m.g, Ciclev10000327m.g, Ciclev10000328m.g, Ciclev10000329m.g, Ciclev10000335m.g, Ciclev10000337m.g, Ciclev10000345m.g, Ciclev10000355m.g, Ciclev10000358m.g, Ciclev10000365m.g, Ciclev10000367m.g, Ciclev10000389m.g, Ciclev10000405m.g, Ciclev10000433m.g, Ciclev10000437m.g,
Ciclev10000438m.g, Ciclev10000440m.g, Ciclev10000447m.g, Ciclev10000454m.g, Ciclev10000459m.g, Ciclev10000461m.g, Ciclev10000467m.g, Ciclev10000480m.g, Ciclev10000481m.g, Ciclev10000483m.g, Ciclev10000487m.g, Ciclev10000504m.g, Ciclev10000511m.g, Ciclev10000527m.g, Ciclev10000528m.g, Ciclev10000541m.g, Ciclev10000550m.g, Ciclev10000552m.g, Ciclev10000554m.g, Ciclev10000566m.g, Ciclev10000575m.g, Ciclev10000581m.g, Ciclev10000585m.g, Ciclev10000591m.g, Ciclev10000593m.g,
Ciclev10000597m.g, Ciclev10000599m.g, Ciclev10000620m.g, Ciclev10000623m.g, Ciclev10000635m.g, Ciclev10000653m.g, Ciclev10000654m.g, Ciclev10000682m.g, Ciclev10000706m.g, Ciclev10000711m.g, Ciclev10000727m.g, Ciclev10000754m.g, Ciclev10000760m.g, Ciclev10000761m.g, Ciclev10000768m.g, Ciclev10000783m.g, Ciclev10000784m.g, Ciclev10000794m.g, Ciclev10000795m.g, Ciclev10000797m.g, Ciclev10000804m.g, Ciclev10000810m.g, Ciclev10000815m.g, Ciclev10000825m.g, Ciclev10000835m.g,
Ciclev10000839m.g, Ciclev10000849m.g, Ciclev10000851m.g, Ciclev10000853m.g, Ciclev10000855m.g, Ciclev10000862m.g, Ciclev10000863m.g, Ciclev10000875m.g, Ciclev10000910m.g, Ciclev10000932m.g, Ciclev10000939m.g, Ciclev10000950m.g, Ciclev10000970m.g, Ciclev10000983m.g, Ciclev10000984m.g, Ciclev10000986m.g, Ciclev10000990m.g, Ciclev10000992m.g, Ciclev10001014m.g, Ciclev10001015m.g, Ciclev10001026m.g, Ciclev10001047m.g, Ciclev10001058m.g, Ciclev10001071m.g, Ciclev10001078m.g,
Ciclev10001089m.g, Ciclev10001100m.g, Ciclev10001122m.g, Ciclev10001128m.g, Ciclev10001147m.g, Ciclev10001154m.g, Ciclev10001166m.g, Ciclev10001187m.g, Ciclev10001194m.g, Ciclev10001207m.g, Ciclev10001213m.g, Ciclev10001215m.g, Ciclev10001227m.g, Ciclev10001231m.g, Ciclev10001247m.g, Ciclev10001261m.g, Ciclev10001272m.g, Ciclev10001275m.g, Ciclev10001291m.g, Ciclev10001295m.g, Ciclev10001305m.g, Ciclev10001310m.g, Ciclev10001322m.g, Ciclev10001326m.g, Ciclev10001341m.g,
Ciclev10001347m.g, Ciclev10001388m.g, Ciclev10001390m.g, Ciclev10001396m.g, Ciclev10001399m.g, Ciclev10001400m.g, Ciclev10001406m.g, Ciclev10001407m.g, Ciclev10001411m.g, Ciclev10001415m.g, Ciclev10001424m.g, Ciclev10001426m.g, Ciclev10001453m.g, Ciclev10001478m.g, Ciclev10001479m.g, Ciclev10001506m.g, Ciclev10001508m.g, Ciclev10001527m.g, Ciclev10001558m.g, Ciclev10001571m.g, Ciclev10001572m.g, Ciclev10001582m.g, Ciclev10001591m.g, Ciclev10001604m.g, Ciclev10001615m.g,
Ciclev10001617m.g, Ciclev10001620m.g, Ciclev10001625m.g, Ciclev10001636m.g, Ciclev10001644m.g, Ciclev10001646m.g, Ciclev10001648m.g, Ciclev10001690m.g, Ciclev10001709m.g, Ciclev10001713m.g, Ciclev10001717m.g, Ciclev10001720m.g, Ciclev10001722m.g, Ciclev10001740m.g, Ciclev10001756m.g, Ciclev10001805m.g, Ciclev10001812m.g, Ciclev10001820m.g, Ciclev10001840m.g, Ciclev10001847m.g, Ciclev10001849m.g, Ciclev10001857m.g, Ciclev10001862m.g, Ciclev10001863m.g, Ciclev10001873m.g,
Ciclev10001894m.g, Ciclev10001908m.g, Ciclev10001935m.g, Ciclev10001975m.g, Ciclev10001980m.g, Ciclev10001982m.g, Ciclev10001990m.g, Ciclev10002009m.g, Ciclev10002010m.g, Ciclev10002011m.g, Ciclev10002024m.g, Ciclev10002066m.g, Ciclev10002068m.g, Ciclev10002080m.g, Ciclev10002081m.g, Ciclev10002083m.g, Ciclev10002106m.g, Ciclev10002116m.g, Ciclev10002132m.g, Ciclev10002154m.g, Ciclev10002163m.g, Ciclev10002180m.g, Ciclev10002183m.g, Ciclev10002196m.g, Ciclev10002204m.g,
Ciclev10002215m.g, Ciclev10002254m.g, Ciclev10002259m.g, Ciclev10002260m.g, Ciclev10002270m.g, Ciclev10002282m.g, Ciclev10002309m.g, Ciclev10002336m.g, Ciclev10002346m.g, Ciclev10002348m.g, Ciclev10002350m.g, Ciclev10002351m.g, Ciclev10002355m.g, Ciclev10002365m.g, Ciclev10002377m.g, Ciclev10002405m.g, Ciclev10002407m.g, Ciclev10002409m.g, Ciclev10002417m.g, Ciclev10002432m.g, Ciclev10002438m.g, Ciclev10002442m.g, Ciclev10002462m.g, Ciclev10002463m.g, Ciclev10002467m.g,
Ciclev10002484m.g, Ciclev10002493m.g, Ciclev10002499m.g, Ciclev10002532m.g, Ciclev10002549m.g, Ciclev10002602m.g, Ciclev10002610m.g, Ciclev10002611m.g, Ciclev10002624m.g, Ciclev10002625m.g, Ciclev10002627m.g, Ciclev10002650m.g, Ciclev10002654m.g, Ciclev10002655m.g, Ciclev10002669m.g, Ciclev10002672m.g, Ciclev10002676m.g, Ciclev10002687m.g, Ciclev10002691m.g, Ciclev10002701m.g, Ciclev10002714m.g, Ciclev10002727m.g, Ciclev10002747m.g, Ciclev10002749m.g, Ciclev10002756m.g,
Ciclev10002761m.g, Ciclev10002766m.g, Ciclev10002801m.g, Ciclev10002803m.g, Ciclev10002804m.g, Ciclev10002805m.g, Ciclev10002811m.g, Ciclev10002813m.g, Ciclev10002818m.g, Ciclev10002822m.g, Ciclev10002844m.g, Ciclev10002852m.g, Ciclev10002862m.g, Ciclev10002876m.g, Ciclev10002883m.g, Ciclev10002893m.g, Ciclev10002897m.g, Ciclev10002903m.g, Ciclev10002915m.g, Ciclev10002928m.g, Ciclev10002945m.g, Ciclev10002948m.g, Ciclev10002960m.g, Ciclev10002965m.g, Ciclev10002972m.g,
Ciclev10002979m.g, Ciclev10002988m.g, Ciclev10002991m.g, Ciclev10003008m.g, Ciclev10003012m.g, Ciclev10003016m.g, Ciclev10003021m.g, Ciclev10003039m.g, Ciclev10003070m.g, Ciclev10003077m.g, Ciclev10003091m.g, Ciclev10003106m.g, Ciclev10003110m.g, Ciclev10003111m.g, Ciclev10003116m.g, Ciclev10003132m.g, Ciclev10003133m.g, Ciclev10003150m.g, Ciclev10003162m.g, Ciclev10003163m.g, Ciclev10003164m.g, Ciclev10003181m.g, Ciclev10003188m.g, Ciclev10003202m.g, Ciclev10003218m.g,
Ciclev10003228m.g, Ciclev10003248m.g, Ciclev10003257m.g, Ciclev10003265m.g, Ciclev10003277m.g, Ciclev10003307m.g, Ciclev10003308m.g, Ciclev10003313m.g, Ciclev10003324m.g, Ciclev10003330m.g, Ciclev10003341m.g, Ciclev10003350m.g, Ciclev10003351m.g, Ciclev10003362m.g, Ciclev10003364m.g, Ciclev10003374m.g, Ciclev10003376m.g, Ciclev10003382m.g, Ciclev10003384m.g, Ciclev10003399m.g, Ciclev10003407m.g, Ciclev10003410m.g, Ciclev10003411m.g, Ciclev10003432m.g, Ciclev10003451m.g,
Ciclev10003455m.g, Ciclev10003463m.g, Ciclev10003475m.g, Ciclev10003491m.g, Ciclev10003496m.g, Ciclev10003498m.g, Ciclev10003505m.g, Ciclev10003507m.g, Ciclev10003511m.g, Ciclev10003517m.g, Ciclev10003527m.g, Ciclev10003530m.g, Ciclev10003538m.g, Ciclev10003539m.g, Ciclev10003543m.g, Ciclev10003564m.g, Ciclev10003573m.g, Ciclev10003585m.g, Ciclev10003597m.g, Ciclev10003599m.g, Ciclev10003612m.g, Ciclev10003614m.g, Ciclev10003617m.g, Ciclev10003621m.g, Ciclev10003643m.g,
Ciclev10003644m.g, Ciclev10003660m.g, Ciclev10003671m.g, Ciclev10003674m.g, Ciclev10003681m.g, Ciclev10003689m.g, Ciclev10003690m.g, Ciclev10003695m.g, Ciclev10003704m.g, Ciclev10003730m.g, Ciclev10003738m.g, Ciclev10003742m.g, Ciclev10003746m.g, Ciclev10003753m.g, Ciclev10003755m.g, Ciclev10003764m.g, Ciclev10003769m.g, Ciclev10003789m.g, Ciclev10003796m.g, Ciclev10003801m.g, Ciclev10003808m.g, Ciclev10003811m.g, Ciclev10003815m.g, Ciclev10003819m.g, Ciclev10003825m.g,
Ciclev10003827m.g, Ciclev10003831m.g, Ciclev10003838m.g, Ciclev10003846m.g, Ciclev10003847m.g, Ciclev10003850m.g, Ciclev10003868m.g, Ciclev10003869m.g, Ciclev10003879m.g, Ciclev10003888m.g, Ciclev10003901m.g, Ciclev10003912m.g, Ciclev10003927m.g, Ciclev10003936m.g, Ciclev10003945m.g, Ciclev10003954m.g, Ciclev10003959m.g, Ciclev10003971m.g, Ciclev10003975m.g, Ciclev10003985m.g, Ciclev10004003m.g, Ciclev10004006m.g, Ciclev10004009m.g, Ciclev10004017m.g, Ciclev10004026m.g,
Ciclev10004034m.g, Ciclev10004037m.g, Ciclev10004048m.g, Ciclev10004063m.g, Ciclev10004065m.g, Ciclev10004067m.g, Ciclev10004071m.g, Ciclev10004072m.g, Ciclev10004077m.g, Ciclev10004079m.g, Ciclev10004084m.g, Ciclev10004087m.g, Ciclev10004090m.g, Ciclev10004092m.g, Ciclev10004093m.g, Ciclev10004096m.g, Ciclev10004097m.g, Ciclev10004099m.g, Ciclev10004107m.g, Ciclev10004114m.g, Ciclev10004119m.g, Ciclev10004124m.g, Ciclev10004128m.g, Ciclev10004133m.g, Ciclev10004140m.g,
Ciclev10004142m.g, Ciclev10004147m.g, Ciclev10004166m.g, Ciclev10004174m.g, Ciclev10004177m.g, Ciclev10004191m.g, Ciclev10004192m.g, Ciclev10004204m.g, Ciclev10004207m.g, Ciclev10004221m.g, Ciclev10004227m.g, Ciclev10004230m.g, Ciclev10004234m.g, Ciclev10004238m.g, Ciclev10004239m.g, Ciclev10004245m.g, Ciclev10004251m.g, Ciclev10004255m.g, Ciclev10004260m.g, Ciclev10004264m.g, Ciclev10004269m.g, Ciclev10004274m.g, Ciclev10004275m.g, Ciclev10004290m.g, Ciclev10004298m.g,
Ciclev10004299m.g, Ciclev10004300m.g, Ciclev10004321m.g, Ciclev10004332m.g, Ciclev10004337m.g, Ciclev10004347m.g, Ciclev10004351m.g, Ciclev10004362m.g, Ciclev10004369m.g, Ciclev10004380m.g, Ciclev10004398m.g, Ciclev10004407m.g, Ciclev10004410m.g, Ciclev10004422m.g, Ciclev10004430m.g, Ciclev10004436m.g, Ciclev10004439m.g, Ciclev10004440m.g, Ciclev10004453m.g, Ciclev10004462m.g, Ciclev10004468m.g, Ciclev10004473m.g, Ciclev10004485m.g, Ciclev10004498m.g, Ciclev10004499m.g,
Ciclev10004506m.g, Ciclev10004521m.g, Ciclev10004527m.g, Ciclev10004530m.g, Ciclev10004535m.g, Ciclev10004536m.g, Ciclev10004539m.g, Ciclev10004549m.g, Ciclev10004567m.g, Ciclev10004592m.g, Ciclev10004597m.g, Ciclev10004610m.g, Ciclev10004618m.g, Ciclev10004626m.g, Ciclev10004631m.g, Ciclev10004632m.g, Ciclev10004660m.g, Ciclev10004667m.g, Ciclev10004669m.g, Ciclev10004670m.g, Ciclev10004673m.g, Ciclev10004686m.g, Ciclev10004704m.g, Ciclev10004728m.g, Ciclev10004733m.g,
Ciclev10004734m.g, Ciclev10004742m.g, Ciclev10004761m.g, Ciclev10004762m.g, Ciclev10004769m.g, Ciclev10004790m.g, Ciclev10004799m.g, Ciclev10004815m.g, Ciclev10004817m.g, Ciclev10004844m.g, Ciclev10004862m.g, Ciclev10004887m.g, Ciclev10004902m.g, Ciclev10004916m.g, Ciclev10004935m.g, Ciclev10004937m.g, Ciclev10004938m.g, Ciclev10004948m.g, Ciclev10004963m.g, Ciclev10004964m.g, Ciclev10004969m.g, Ciclev10004970m.g, Ciclev10004996m.g, Ciclev10005008m.g, Ciclev10005012m.g,
Ciclev10005071m.g, Ciclev10005073m.g, Ciclev10005116m.g, Ciclev10005120m.g, Ciclev10005159m.g, Ciclev10005170m.g, Ciclev10005185m.g, Ciclev10005186m.g, Ciclev10005194m.g, Ciclev10005197m.g, Ciclev10005213m.g, Ciclev10005221m.g, Ciclev10005225m.g, Ciclev10005228m.g, Ciclev10005237m.g, Ciclev10005240m.g, Ciclev10005250m.g, Ciclev10005278m.g, Ciclev10005284m.g, Ciclev10005291m.g, Ciclev10005301m.g, Ciclev10005303m.g, Ciclev10005327m.g, Ciclev10005342m.g, Ciclev10005347m.g,
Ciclev10005348m.g, Ciclev10005358m.g, Ciclev10005379m.g, Ciclev10005387m.g, Ciclev10005388m.g, Ciclev10005395m.g, Ciclev10005409m.g, Ciclev10005417m.g, Ciclev10005421m.g, Ciclev10005432m.g, Ciclev10005433m.g, Ciclev10005439m.g, Ciclev10005444m.g, Ciclev10005448m.g, Ciclev10005451m.g, Ciclev10005459m.g, Ciclev10005460m.g, Ciclev10005466m.g, Ciclev10005484m.g, Ciclev10005506m.g, Ciclev10005529m.g, Ciclev10005530m.g, Ciclev10005535m.g, Ciclev10005561m.g, Ciclev10005563m.g,
Ciclev10005570m.g, Ciclev10005577m.g, Ciclev10005580m.g, Ciclev10005589m.g, Ciclev10005609m.g, Ciclev10005611m.g, Ciclev10005631m.g, Ciclev10005633m.g, Ciclev10005655m.g, Ciclev10005677m.g, Ciclev10005724m.g, Ciclev10005726m.g, Ciclev10005736m.g, Ciclev10005745m.g, Ciclev10005751m.g, Ciclev10005761m.g, Ciclev10005765m.g, Ciclev10005780m.g, Ciclev10005783m.g, Ciclev10005793m.g, Ciclev10005804m.g, Ciclev10005848m.g, Ciclev10005849m.g, Ciclev10005878m.g, Ciclev10005880m.g,
Ciclev10005894m.g, Ciclev10005899m.g, Ciclev10005901m.g, Ciclev10005906m.g, Ciclev10005907m.g, Ciclev10005911m.g, Ciclev10005916m.g, Ciclev10005918m.g, Ciclev10005924m.g, Ciclev10005943m.g, Ciclev10005967m.g, Ciclev10005981m.g, Ciclev10005986m.g, Ciclev10006007m.g, Ciclev10006014m.g, Ciclev10006034m.g, Ciclev10006039m.g, Ciclev10006054m.g, Ciclev10006056m.g, Ciclev10006067m.g, Ciclev10006087m.g, Ciclev10006113m.g, Ciclev10006132m.g, Ciclev10006151m.g, Ciclev10006154m.g,
Ciclev10006167m.g, Ciclev10006181m.g, Ciclev10006184m.g, Ciclev10006192m.g, Ciclev10006203m.g, Ciclev10006210m.g, Ciclev10006211m.g, Ciclev10006223m.g, Ciclev10006262m.g, Ciclev10006282m.g, Ciclev10006287m.g, Ciclev10006290m.g, Ciclev10006302m.g, Ciclev10006306m.g, Ciclev10006313m.g, Ciclev10006325m.g, Ciclev10006328m.g, Ciclev10006343m.g, Ciclev10006346m.g, Ciclev10006360m.g, Ciclev10006364m.g, Ciclev10006368m.g, Ciclev10006371m.g, Ciclev10006383m.g, Ciclev10006390m.g,
Ciclev10006393m.g, Ciclev10006394m.g, Ciclev10006398m.g, Ciclev10006400m.g, Ciclev10006402m.g, Ciclev10006414m.g, Ciclev10006415m.g, Ciclev10006425m.g, Ciclev10006444m.g, Ciclev10006455m.g, Ciclev10006458m.g, Ciclev10006463m.g, Ciclev10006477m.g, Ciclev10006484m.g, Ciclev10006537m.g, Ciclev10006551m.g, Ciclev10006565m.g, Ciclev10006575m.g, Ciclev10006579m.g, Ciclev10006584m.g, Ciclev10006608m.g, Ciclev10006617m.g, Ciclev10006625m.g, Ciclev10006677m.g, Ciclev10006681m.g,
Ciclev10006686m.g, Ciclev10006700m.g, Ciclev10006717m.g, Ciclev10006724m.g, Ciclev10006736m.g, Ciclev10006738m.g, Ciclev10006752m.g, Ciclev10006757m.g, Ciclev10006758m.g, Ciclev10006762m.g, Ciclev10006764m.g, Ciclev10006772m.g, Ciclev10006795m.g, Ciclev10006807m.g, Ciclev10006838m.g, Ciclev10006843m.g, Ciclev10006844m.g, Ciclev10006845m.g, Ciclev10006849m.g, Ciclev10006850m.g, Ciclev10006854m.g, Ciclev10006855m.g, Ciclev10006863m.g, Ciclev10006868m.g, Ciclev10006891m.g,
Ciclev10006894m.g, Ciclev10006897m.g, Ciclev10006902m.g, Ciclev10006905m.g, Ciclev10006911m.g, Ciclev10006933m.g, Ciclev10006940m.g, Ciclev10006962m.g, Ciclev10006964m.g, Ciclev10006968m.g, Ciclev10007007m.g, Ciclev10007018m.g, Ciclev10007070m.g, Ciclev10007074m.g, Ciclev10007076m.g, Ciclev10007085m.g, Ciclev10007089m.g, Ciclev10007100m.g, Ciclev10007124m.g, Ciclev10007127m.g, Ciclev10007130m.g, Ciclev10007131m.g, Ciclev10007134m.g, Ciclev10007135m.g, Ciclev10007139m.g,
Ciclev10007149m.g, Ciclev10007150m.g, Ciclev10007167m.g, Ciclev10007178m.g, Ciclev10007194m.g, Ciclev10007223m.g, Ciclev10007241m.g, Ciclev10007245m.g, Ciclev10007250m.g, Ciclev10007252m.g, Ciclev10007254m.g, Ciclev10007263m.g, Ciclev10007268m.g, Ciclev10007271m.g, Ciclev10007276m.g, Ciclev10007305m.g, Ciclev10007308m.g, Ciclev10007314m.g, Ciclev10007320m.g, Ciclev10007328m.g, Ciclev10007330m.g, Ciclev10007331m.g, Ciclev10007340m.g, Ciclev10007360m.g, Ciclev10007364m.g,
Ciclev10007370m.g, Ciclev10007374m.g, Ciclev10007378m.g, Ciclev10007384m.g, Ciclev10007389m.g, Ciclev10007401m.g, Ciclev10007403m.g, Ciclev10007404m.g, Ciclev10007412m.g, Ciclev10007420m.g, Ciclev10007425m.g, Ciclev10007428m.g, Ciclev10007435m.g, Ciclev10007444m.g, Ciclev10007449m.g, Ciclev10007452m.g, Ciclev10007498m.g, Ciclev10007502m.g, Ciclev10007505m.g, Ciclev10007511m.g, Ciclev10007529m.g, Ciclev10007544m.g, Ciclev10007562m.g, Ciclev10007570m.g, Ciclev10007571m.g,
Ciclev10007586m.g, Ciclev10007597m.g, Ciclev10007631m.g, Ciclev10007637m.g, Ciclev10007639m.g, Ciclev10007644m.g, Ciclev10007658m.g, Ciclev10007663m.g, Ciclev10007674m.g, Ciclev10007675m.g, Ciclev10007689m.g, Ciclev10007698m.g, Ciclev10007711m.g, Ciclev10007716m.g, Ciclev10007727m.g, Ciclev10007732m.g, Ciclev10007736m.g, Ciclev10007739m.g, Ciclev10007752m.g, Ciclev10007762m.g, Ciclev10007784m.g, Ciclev10007787m.g, Ciclev10007792m.g, Ciclev10007794m.g, Ciclev10007795m.g,
Ciclev10007801m.g, Ciclev10007804m.g, Ciclev10007805m.g, Ciclev10007823m.g, Ciclev10007828m.g, Ciclev10007841m.g, Ciclev10007843m.g, Ciclev10007869m.g, Ciclev10007886m.g, Ciclev10007888m.g, Ciclev10007895m.g, Ciclev10007912m.g, Ciclev10007917m.g, Ciclev10007931m.g, Ciclev10007934m.g, Ciclev10007937m.g, Ciclev10007946m.g, Ciclev10007952m.g, Ciclev10007959m.g, Ciclev10007965m.g, Ciclev10007978m.g, Ciclev10007994m.g, Ciclev10008015m.g, Ciclev10008017m.g, Ciclev10008030m.g,
Ciclev10008034m.g, Ciclev10008040m.g, Ciclev10008044m.g, Ciclev10008052m.g, Ciclev10008053m.g, Ciclev10008054m.g, Ciclev10008074m.g, Ciclev10008084m.g, Ciclev10008086m.g, Ciclev10008089m.g, Ciclev10008096m.g, Ciclev10008130m.g, Ciclev10008143m.g, Ciclev10008160m.g, Ciclev10008204m.g, Ciclev10008210m.g, Ciclev10008213m.g, Ciclev10008228m.g, Ciclev10008229m.g, Ciclev10008263m.g, Ciclev10008284m.g, Ciclev10008288m.g, Ciclev10008309m.g, Ciclev10008315m.g, Ciclev10008319m.g,
Ciclev10008325m.g, Ciclev10008348m.g, Ciclev10008352m.g, Ciclev10008354m.g, Ciclev10008356m.g, Ciclev10008357m.g, Ciclev10008382m.g, Ciclev10008409m.g, Ciclev10008414m.g, Ciclev10008418m.g, Ciclev10008419m.g, Ciclev10008432m.g, Ciclev10008435m.g, Ciclev10008437m.g, Ciclev10008447m.g, Ciclev10008448m.g, Ciclev10008455m.g, Ciclev10008468m.g, Ciclev10008480m.g, Ciclev10008501m.g, Ciclev10008536m.g, Ciclev10008544m.g, Ciclev10008555m.g, Ciclev10008581m.g, Ciclev10008604m.g,
Ciclev10008613m.g, Ciclev10008615m.g, Ciclev10008616m.g, Ciclev10008619m.g, Ciclev10008623m.g, Ciclev10008655m.g, Ciclev10008661m.g, Ciclev10008671m.g, Ciclev10008685m.g, Ciclev10008687m.g, Ciclev10008729m.g, Ciclev10008755m.g, Ciclev10008758m.g, Ciclev10008786m.g, Ciclev10008806m.g, Ciclev10008814m.g, Ciclev10008832m.g, Ciclev10008844m.g, Ciclev10008860m.g, Ciclev10008869m.g, Ciclev10008875m.g, Ciclev10008878m.g, Ciclev10008891m.g, Ciclev10008898m.g, Ciclev10008915m.g,
Ciclev10008921m.g, Ciclev10008924m.g, Ciclev10008941m.g, Ciclev10008955m.g, Ciclev10008976m.g, Ciclev10008977m.g, Ciclev10008979m.g, Ciclev10008980m.g, Ciclev10008984m.g, Ciclev10008994m.g, Ciclev10009016m.g, Ciclev10009036m.g, Ciclev10009068m.g, Ciclev10009082m.g, Ciclev10009087m.g, Ciclev10009089m.g, Ciclev10009090m.g, Ciclev10009098m.g, Ciclev10009102m.g, Ciclev10009114m.g, Ciclev10009118m.g, Ciclev10009124m.g, Ciclev10009135m.g, Ciclev10009163m.g, Ciclev10009186m.g,
Ciclev10009205m.g, Ciclev10009218m.g, Ciclev10009222m.g, Ciclev10009236m.g, Ciclev10009241m.g, Ciclev10009243m.g, Ciclev10009263m.g, Ciclev10009281m.g, Ciclev10009288m.g, Ciclev10009301m.g, Ciclev10009308m.g, Ciclev10009323m.g, Ciclev10009331m.g, Ciclev10009344m.g, Ciclev10009355m.g, Ciclev10009375m.g, Ciclev10009382m.g, Ciclev10009392m.g, Ciclev10009411m.g, Ciclev10009422m.g, Ciclev10009426m.g, Ciclev10009443m.g, Ciclev10009470m.g, Ciclev10009483m.g, Ciclev10009489m.g,
Ciclev10009505m.g, Ciclev10009529m.g, Ciclev10009548m.g, Ciclev10009585m.g, Ciclev10009607m.g, Ciclev10009612m.g, Ciclev10009634m.g, Ciclev10009640m.g, Ciclev10009643m.g, Ciclev10009657m.g, Ciclev10009690m.g, Ciclev10009711m.g, Ciclev10009717m.g, Ciclev10009724m.g, Ciclev10009734m.g, Ciclev10009738m.g, Ciclev10009748m.g, Ciclev10009771m.g, Ciclev10009814m.g, Ciclev10009817m.g, Ciclev10009836m.g, Ciclev10009838m.g, Ciclev10009861m.g, Ciclev10009863m.g, Ciclev10009871m.g,
Ciclev10009877m.g, Ciclev10009884m.g, Ciclev10009892m.g, Ciclev10009897m.g, Ciclev10009906m.g, Ciclev10009917m.g, Ciclev10009935m.g, Ciclev10009955m.g, Ciclev10009956m.g, Ciclev10009963m.g, Ciclev10009987m.g, Ciclev10009990m.g, Ciclev10009994m.g, Ciclev10009995m.g, Ciclev10009999m.g, Ciclev10010012m.g, Ciclev10010032m.g, Ciclev10010047m.g, Ciclev10010058m.g, Ciclev10010069m.g, Ciclev10010076m.g, Ciclev10010118m.g, Ciclev10010123m.g, Ciclev10010125m.g, Ciclev10010142m.g,
Ciclev10010145m.g, Ciclev10010156m.g, Ciclev10010161m.g, Ciclev10010162m.g, Ciclev10010172m.g, Ciclev10010210m.g, Ciclev10010218m.g, Ciclev10010239m.g, Ciclev10010240m.g, Ciclev10010242m.g, Ciclev10010245m.g, Ciclev10010259m.g, Ciclev10010263m.g, Ciclev10010279m.g, Ciclev10010281m.g, Ciclev10010289m.g, Ciclev10010290m.g, Ciclev10010298m.g, Ciclev10010299m.g, Ciclev10010301m.g, Ciclev10010306m.g, Ciclev10010323m.g, Ciclev10010345m.g, Ciclev10010348m.g, Ciclev10010355m.g,
Ciclev10010371m.g, Ciclev10010402m.g, Ciclev10010414m.g, Ciclev10010419m.g, Ciclev10010420m.g, Ciclev10010422m.g, Ciclev10010423m.g, Ciclev10010430m.g, Ciclev10010431m.g, Ciclev10010436m.g, Ciclev10010441m.g, Ciclev10010448m.g, Ciclev10010456m.g, Ciclev10010459m.g, Ciclev10010483m.g, Ciclev10010484m.g, Ciclev10010496m.g, Ciclev10010543m.g, Ciclev10010570m.g, Ciclev10010577m.g, Ciclev10010591m.g, Ciclev10010592m.g, Ciclev10010598m.g, Ciclev10010602m.g, Ciclev10010614m.g,
Ciclev10010616m.g, Ciclev10010617m.g, Ciclev10010627m.g, Ciclev10010637m.g, Ciclev10010638m.g, Ciclev10010641m.g, Ciclev10010653m.g, Ciclev10010666m.g, Ciclev10010668m.g, Ciclev10010672m.g, Ciclev10010682m.g, Ciclev10010689m.g, Ciclev10010700m.g, Ciclev10010708m.g, Ciclev10010710m.g, Ciclev10010717m.g, Ciclev10010726m.g, Ciclev10010736m.g, Ciclev10010743m.g, Ciclev10010749m.g, Ciclev10010765m.g, Ciclev10010778m.g, Ciclev10010786m.g, Ciclev10010793m.g, Ciclev10010797m.g,
Ciclev10010801m.g, Ciclev10010810m.g, Ciclev10010814m.g, Ciclev10010825m.g, Ciclev10010827m.g, Ciclev10010833m.g, Ciclev10010834m.g, Ciclev10010838m.g, Ciclev10010872m.g, Ciclev10010873m.g, Ciclev10010888m.g, Ciclev10010891m.g, Ciclev10010897m.g, Ciclev10010914m.g, Ciclev10010916m.g, Ciclev10010926m.g, Ciclev10010931m.g, Ciclev10010932m.g, Ciclev10010934m.g, Ciclev10010943m.g, Ciclev10010946m.g, Ciclev10010953m.g, Ciclev10010959m.g, Ciclev10010963m.g, Ciclev10010966m.g,
Ciclev10010970m.g, Ciclev10010988m.g, Ciclev10010989m.g, Ciclev10010993m.g, Ciclev10010996m.g, Ciclev10011000m.g, Ciclev10011021m.g, Ciclev10011035m.g, Ciclev10011043m.g, Ciclev10011048m.g, Ciclev10011055m.g, Ciclev10011057m.g, Ciclev10011063m.g, Ciclev10011085m.g, Ciclev10011087m.g, Ciclev10011104m.g, Ciclev10011109m.g, Ciclev10011117m.g, Ciclev10011119m.g, Ciclev10011126m.g, Ciclev10011130m.g, Ciclev10011132m.g, Ciclev10011133m.g, Ciclev10011137m.g, Ciclev10011139m.g,
Ciclev10011147m.g, Ciclev10011152m.g, Ciclev10011157m.g, Ciclev10011159m.g, Ciclev10011171m.g, Ciclev10011182m.g, Ciclev10011188m.g, Ciclev10011197m.g, Ciclev10011199m.g, Ciclev10011211m.g, Ciclev10011217m.g, Ciclev10011220m.g, Ciclev10011223m.g, Ciclev10011230m.g, Ciclev10011232m.g, Ciclev10011277m.g, Ciclev10011279m.g, Ciclev10011285m.g, Ciclev10011298m.g, Ciclev10011303m.g, Ciclev10011312m.g, Ciclev10011316m.g, Ciclev10011329m.g, Ciclev10011344m.g, Ciclev10011346m.g

Regulon: Ciclev10018094m.g targets
